# Fyn
Organism: Rattus norvegicus (translated from human by orthology)
Modification: phosphorylation

Substrates and sites (the sources may list a subunit or partner of the modifying enzyme):
- Add2: Tyr489 [PhosphoSite]; Tyr489 [PhosphoSite, REACH, RLIMS-P, Sparser; PMID 16765915, 18634768, 19838659, 29723216]
- Agap2: Tyr1032 [SIGNOR; PMID 16841086]; Tyr1032 [SIGNOR; PMID 16841086]; Tyr1124 [SIGNOR; PMID 16841086]; Tyr1124 [SIGNOR; PMID 16841086]
- App: Tyr757 [HPRD, PhosphoSite, REACH, SIGNOR, Sparser, phosphoELM; PMID 32751526, 33380425, 33466666, 18089558]
- Bcr: Tyr178 [HPRD, PhosphoSite, phosphoELM]
- Cav1: Tyr14 [HPRD, KEA, PhosphoNetworks, PhosphoSite, REACH, SIGNOR, Sparser, phosphoELM; PMID 12921535, 14992595, 8632005, 16497584, 24632723, 25672415]; Tyr14 [SIGNOR; PMID 12921535]
- Cbl: Tyr699 [HPRD, KEA, PhosphoNetworks, PhosphoSite, phosphoELM; PMID 10829062, 11239464, 11994282, 11997497, 12522270, 17570479, 9102067, 9525940, 9890970]
- Cd247: Tyr123 [HPRD, KEA, PhosphoSite, phosphoELM; PMID 12522270, 15659558, 16094384, 8578591, 96108162, 9677202]
- Cd5: Tyr449 [SIGNOR; PMID 11298344]; Tyr483 [SIGNOR; PMID 11298344]
- Cdk5: Tyr15 [PhosphoSite, SIGNOR; PMID 14757045]; Tyr15 [HPRD, KEA, PhosphoSite, REACH, SIGNOR, Sparser, phosphoELM; PMID 12372285, 16497976, 18691976, 19413330, 19901323, 20068231, 10896159, 14757045, 9038181, 20506281, 24872417, 29063113]
- Cnn1: Tyr182 [HPRD, KEA, PhosphoSite, SIGNOR; PMID 15206927]; Tyr182 [PhosphoSite]; Tyr261 [HPRD, KEA, PhosphoSite, SIGNOR; PMID 15206927]; Tyr261 [PhosphoSite]
- Cnn3: Tyr261 [HPRD, KEA, PhosphoSite, SIGNOR, phosphoELM; PMID 15206927]; Tyr261 [PhosphoSite]
- Crmp1: Tyr504 [PhosphoSite]; Tyr504 [PhosphoSite, REACH, Sparser; PMID 20506281, 32655376, 33449368]
- Ctla4: Tyr201 [HPRD, KEA, PhosphoSite, SIGNOR, phosphoELM; PMID 9973379, 10842319, 9813138]
- Ctnnb1: Tyr142 [HPRD, KEA, PhosphoNetworks, PhosphoSite, REACH, SIGNOR, Sparser, dbPTM, phosphoELM; PMID 12640114, 19305742, 22264731, 22340496, 24511551, 25803041, 26509276, 33987980, 20026641]
- Ctnnd1: Tyr96 [NCI-PID, PhosphoSite; PMID 17194753]; Tyr228 [NCI-PID, PhosphoSite; PMID 17194753]
- Cyth1: Tyr382 [PhosphoSite, REACH; PMID 23012656]
- D3ZGM3: Tyr185 [HPRD, KEA, PhosphoSite, phosphoELM; PMID 12522270]; Tyr393 [HPRD, KEA, NCI-PID, PhosphoSite, phosphoELM; PMID 17570479, 11847100, 16076903, 16787943]
- Dab1: Tyr232 [PhosphoSite, Reactome]
- Dbnl: Tyr340 [PhosphoSite]; Tyr350 [PhosphoSite]
- Dcc: Tyr1261 [PhosphoSite]; Tyr1418 [REACH, SIGNOR, Sparser; PMID 15557120, 18616430, 21849478, 22588057, 30108487]; Tyr1418 [PhosphoSite]
- Dlg2: Tyr348 [KEA, PhosphoSite, SIGNOR; PMID 13129934]
- Dlg4: Tyr523 [SIGNOR; PMID 18721130]; Tyr523 [PhosphoSite, REACH, SIGNOR, Sparser; PMID 18721130, 25720756]
- Dpysl2: Tyr32 [REACH, RLIMS-P, Sparser, dbPTM; PMID 19652227, 22443207, 30565051, 31680630, 32655376, 19690332]; Tyr32 [PhosphoSite]
- Dpysl3: Tyr32 [PhosphoSite]
- Erbb2: Tyr879 [PhosphoSite, REACH; PMID 21499296]
- Flot1: Tyr160 [PhosphoSite, REACH; PMID 32297092]
- Flot2: Tyr163 [PhosphoSite, REACH, Sparser; PMID 19258392, 32297092]
- Fyb1: Tyr560 [PhosphoSite]; Tyr570 [PhosphoSite]; Tyr595 [HPRD, KEA, PhosphoNetworks, PhosphoSite, SIGNOR, phosphoELM; PMID 10570256, 10409671]; Tyr626 [PhosphoSite]; Tyr698 [HPRD, KEA, PhosphoNetworks; PMID 10570256, 10409671]; Tyr756 [PhosphoSite]; Tyr827 [PhosphoSite]
- Fyn: Tyr28 [SIGNOR; PMID 9425276]; Tyr185 [PhosphoSite]; Tyr213 [PhosphoSite]; Tyr214 [PhosphoSite]; Tyr420 [HPRD, KEA, PhosphoSite, REACH, RLIMS-P, SIGNOR, phosphoELM; PMID 16497976, 1985196, 20058876, 20068231, 17192257, 18088087, 9425276, 22080863, 23967147, 26224309, 26441977, 27521342]; Tyr420 [SIGNOR; PMID 22080863, 9425276]
- Gabrg2: Tyr411 [PhosphoSite]; Tyr413 [PhosphoSite]
- Grin2a: Tyr943 [PhosphoSite]; Tyr1105 [SIGNOR; PMID 10195142]; Tyr1105 [HPRD, PhosphoSite, SIGNOR; PMID 10195142]; Tyr1118 [PhosphoSite]; Tyr1187 [PhosphoSite]; Tyr1246 [PhosphoSite]; Tyr1267 [SIGNOR; PMID 10195142]; Tyr1267 [HPRD, PhosphoSite, SIGNOR; PMID 10195142]; Tyr1325 [SIGNOR; PMID 19834457]; Tyr1325 [PhosphoSite, SIGNOR; PMID 19834457]; Tyr1387 [SIGNOR; PMID 10195142]; Tyr1387 [SIGNOR; PMID 10195142]
- Grin2b: Tyr932 [HPRD]; Tyr1039 [HPRD, KEA, PhosphoSite, SIGNOR; PMID 11024032]; Tyr1070 [HPRD, PhosphoSite]; Tyr1109 [HPRD]; Tyr1252 [HPRD, PhosphoSite]; Tyr1336 [PhosphoSite]; Tyr1472 [SIGNOR; PMID 11024032, 11483655]; Tyr1472 [HPRD, KEA, PhosphoSite, REACH, SIGNOR, Sparser; PMID 11024032, 11483655, 16190898, 18673451, 18932218, 19026408, 19477150, 19482714, 19874789, 20053906, 20722721, 21054385, 21686074, 22009355, 23127881, 23162743, 23357553, 24611998, 25364767, 27134685, 28497343, 28526038, 29098072, 29413525, 29780350, 30482274, 30800052, 31551781, 32580508, 33013322, 33285637, 33363455, 34195199]
- Gucy1b1: Tyr192 [PhosphoSite]
- H3-3b: Ser11 [SIGNOR; PMID 15537652]; Ser11 [HPRD, PhosphoSite, SIGNOR, phosphoELM; PMID 15537652]
- Igf2bp1: Tyr396 [PhosphoSite]
- Irs1: Tyr895 [PhosphoSite]; Tyr895 [KEA; PMID 11259577]; Tyr1172 [PhosphoSite]; Tyr1172 [KEA; PMID 8631859]
- Itpr1: Tyr353 [SIGNOR; PMID 14761954]
- Jup: Tyr133 [HPRD, KEA, PhosphoSite; PMID 14517306]; Tyr550 [HPRD, KEA, PhosphoSite, SIGNOR; PMID 14517306]
- Kirrel1: Tyr637 [PhosphoSite, SIGNOR; PMID 18258597]; Tyr637 [PhosphoSite]; Tyr638 [NCI-PID, PhosphoSite, SIGNOR; PMID 10504499, 12668668, 12846735, 15579503, 16543952, 18212058, 18258597]; Tyr638 [PhosphoSite]; Tyr716 [PhosphoSite]; Tyr719 [PhosphoSite]
- Lat: Tyr175 [SIGNOR; PMID 16938345]; Tyr175 [SIGNOR; PMID 16938345]; Tyr195 [SIGNOR; PMID 16938345]; Tyr195 [SIGNOR; PMID 16938345]
- Mag: Tyr620 [HPRD, KEA, SIGNOR; PMID 7525550]
- Mapk14: Tyr323 [SIGNOR; PMID 15735648]
- Med28: Tyr64 [SIGNOR; PMID 16899217]; Tyr64 [SIGNOR; PMID 16899217]
- Nfe2l2: Tyr568 [PhosphoSite]
- Nox4: Tyr566 [PhosphoSite, REACH, SIGNOR; PMID 27833552, 27525436]
- Nphs1: Tyr1127 [PhosphoSite]; Tyr1152 [PhosphoSite]; Tyr1153 [PhosphoSite]; Tyr1171 [PhosphoSite]; Tyr1194 [PhosphoSite]; Tyr1204 [PhosphoSite]; Tyr1204 [NCI-PID, PhosphoSite, REACH, Sparser; PMID 10504499, 12668668, 12846735, 15579503, 16543952, 18212058, 18256598, 21982880, 32020343]; Tyr1212 [PhosphoSite]; Tyr1228 [PhosphoSite]
- Pag1: Tyr314 [PhosphoSite, RLIMS-P, SIGNOR, dbPTM; PMID 16920712, 17905674, 10790433, 18070987, 18083107, 19690332]
- Plcg2: Tyr753 [SIGNOR; PMID 7682059]; Tyr753 [HPRD, KEA, PhosphoSite, SIGNOR, phosphoELM; PMID 11507089, 11606584, 12181444, 15144186, 7682059]; Tyr759 [SIGNOR; PMID 7682059]; Tyr759 [HPRD, KEA, PhosphoNetworks, PhosphoSite, SIGNOR, phosphoELM; PMID 12181444, 16497976, 19901323, 7682059, 11507089, 11606584, 14656219]
- Prkcd: Tyr311 [NCI-PID, PhosphoSite, REACH, SIGNOR, Sparser; PMID 10319993, 21801747, 26157004, 28259175, 31031625, 32565338, 33995031]; Tyr332 [PhosphoSite]
- Ptgs2: Tyr446 [PhosphoSite, REACH, SIGNOR, Sparser; PMID 24970799]
- Ptk2: Tyr397 [SIGNOR; PMID 19917775]; Tyr397 [NCI-PID, REACH, SIGNOR; PMID 10753828, 11369622, 12590707, 15728464, 19917775]; Tyr928 [PhosphoSite]
- Ptpn6: Ser593 [SIGNOR; PMID 28811476]
- Pxn: Tyr118 [HPRD, PhosphoSite, phosphoELM]
- Rtn4: Tyr695 [PhosphoSite]
- Scn5a: Tyr1497 [SIGNOR; PMID 15831816]
- Shc1: Tyr239 [SIGNOR; PMID 9710204]; Tyr239 [SIGNOR; PMID 9710204]; Tyr240 [SIGNOR; PMID 9710204]; Tyr240 [PhosphoNetworks, SIGNOR; PMID 9710204]; Tyr313 [SIGNOR; PMID 9710204, 9741627]; Tyr313 [HPRD, KEA, PhosphoNetworks, PhosphoSite, SIGNOR, phosphoELM; PMID 10482988, 10764799, 10816433, 10896916, 10921922, 11075717, 12237775, 16497976, 17016520, 17389395, 18452278, 18578522, 18669648, 19651622, 19664994, 19901323, 20068231, 20230923, 9121430, 9446569, 9710204, 9741627, 12522270, 15592455, 8610109, 8702728, 9685404, 9927207]; Tyr349 [SIGNOR; PMID 9710204]; Tyr350 [PhosphoNetworks, SIGNOR; PMID 9710204]; Tyr423 [HPRD, KEA, PhosphoNetworks, PhosphoSite, SIGNOR, phosphoELM; PMID 10482988, 10764799, 10816433, 10896916, 10921922, 11075717, 12237775, 16497976, 17016520, 17389395, 18452278, 18578522, 18669648, 19651622, 19664994, 19901323, 20068231, 20230923, 9121430, 9446569, 9710204, 9741627, 12522270, 15592455, 8610109, 8702728, 9685404, 9927207]
- Skap2: Tyr260 [PhosphoSite]
- Snca: Tyr125 [HPRD, NCI-PID, PhosphoSite, REACH, Sparser, dbPTM, phosphoELM; PMID 11162638, 11744621, 12096713, 11078745, 17188242, 24860424, 28671665, 12893833]
- Stat3: Tyr705 [NCI-PID, PhosphoSite, REACH; PMID 10815799, 11404481, 27023048, 9344858, 9484840]
- Stk11: Tyr60 [PhosphoSite]; Tyr156 [PhosphoSite]; Tyr166 [PhosphoSite]; Tyr261 [PhosphoSite, REACH, SIGNOR, Sparser; PMID 20142099, 21428801, 24586906, 27416781, 32336052]; Tyr365 [PhosphoSite]
- Tnk2: Tyr284 [HPRD, KEA; PMID 14506255, 17389395, 16472662]
- XP+006230684: Tyr421 [PhosphoNetworks, PhosphoSite, Sparser; PMID 29172953]; Tyr466 [PhosphoSite, Sparser; PMID 29172953]; Tyr482 [PhosphoSite]
- XP+038955099: Tyr178 [HPRD, PhosphoSite, phosphoELM]
- XP+237329: Tyr245 [PhosphoSite]; Tyr268 [PhosphoSite]
- Zdhhc5: Tyr533 [REACH, RLIMS-P, SIGNOR, Sparser; PMID 26334723, 31547976]
- ifitm3: Tyr20 [PhosphoSite, REACH, RLIMS-P, SIGNOR, Sparser; PMID 24627473, 25599080, 30687247]; Tyr27 [PhosphoSite]